Pathway: Folate biosynthesis - Sphaerochaeta associata
KEGG pathway sass00790
Organism: Sphaerochaeta associata (Prokaryotes > Bacteria > Spirochaetota > Sphaerochaeta)
Derived from the reference map by orthology, which does not show that the pathway is active here.
Class: Metabolism > Metabolism of cofactors and vitamins

Reactions:
  7,8-Dihydroneopterin 3'-triphosphate => 7,8-Dihydroneopterin. 7,8-Dihydroneopterin 3'-triphosphate + 3 H2O <=> 7,8-Dihydroneopterin + 3 Orthophosphate (R04620, EC 3.1.3.1). Catalysed by alkaline phosphatase: MUG09_14190.
  Dihydropteroate => Dihydrofolate. ATP + Dihydropteroate + L-Glutamate <=> ADP + Orthophosphate + Dihydrofolate (R02237, EC 6.3.2.12, 6.3.2.17). Catalysed by dihydrofolate synthase / folylpolyglutamate synthase: MUG09_09845.
  4-(beta-D-Ribofuranosyl)aniline 5'-phosphate + 6-Hydroxymethyl-7,8-dihydropterin diphosphate => N-[(7,8-Dihydropterin-6-yl)methyl]-4-(beta-D-ribofuranosyl)aniline 5'-phosphate. 6-Hydroxymethyl-7,8-dihydropterin diphosphate + 4-(beta-D-Ribofuranosyl)aniline 5'-phosphate <=> N-[(7,8-Dihydropterin-6-yl)methyl]-4-(beta-D-ribofuranosyl)aniline 5'-phosphate + Diphosphate (R10339, EC 2.5.1.105). Catalysed by 7,8-dihydropterin-6-yl-methyl-4-(beta-D-ribofuranosyl)aminobenzene 5'-phosphate synthase: MUG09_03805, MUG09_15810.
  Tetrahydrofolate <=> THF-L-glutamate. ATP + Tetrahydrofolate + L-Glutamate <=> ADP + Orthophosphate + THF-L-glutamate (R00942, EC 6.3.2.17). Catalysed by dihydrofolate synthase / folylpolyglutamate synthase: MUG09_09845.
  Molybdoenzyme molybdenum cofactor => Cytidylyl molybdenum cofactor. Molybdoenzyme molybdenum cofactor + CTP <=> Cytidylyl molybdenum cofactor + Diphosphate (R11582, EC 2.7.7.76). Catalysed by molybdenum cofactor cytidylyltransferase: MUG09_15350.
  THF-polyglutamate <=> THF-polyglutamate. ATP + THF-polyglutamate(n) + L-Glutamate <=> ADP + Orthophosphate + THF-polyglutamate(n+1) (R04241, EC 6.3.2.17). Catalysed by dihydrofolate synthase / folylpolyglutamate synthase: MUG09_09845.
